Sec pathway in Lautropia mirabilis NCTC12852

Genome GCF_900637555.1 (Betaproteobacteria); 8 of 9 orthologous groups present.

- SecA, Preprotein translocase subunit SecA (COG0653): EL249_RS04230 (WP_005674143.1, 936 aa)
- SecB, Preprotein translocase subunit SecB (COG1952): EL249_RS01400 (WP_005674827.1, 170 aa)
- SecE, Preprotein translocase subunit SecE (COG0690): EL249_RS03605 (WP_005674292.1, 128 aa)
- SecG, Protein translocase subunit SecG (COG1314): EL249_RS10705 (WP_005672465.1, 150 aa)
- SecY, Preprotein translocase subunit SecY (COG0201): EL249_RS03805 (WP_005674243.1, 446 aa)
- Srp, Signal recognition particle GTPase Srp/Ffh (COG0541): EL249_RS04640 (WP_040529998.1, 463 aa)
- FtsY, Signal recognition particle GTPase FtsY (COG0552): EL249_RS01275 (WP_005674853.1, 533 aa)
- YidC, Membrane protein insertase Oxa1/YidC/SpoIIIJ (COG0706): EL249_RS02650 (WP_005674514.1, 561 aa)
Not found in this genome: Oxa1 (COG1422)
